One subsystem of AGORA2 Pantoea agglomerans MP2, a genome-scale metabolic model of Pantoea agglomerans MP2, version 2.01: 4 reactions and 4 genes.
Reactions are grouped by the subsystem they have in other AGORA2 strains.

1. Dimethylallyltranstransferase, EC 2.5.1.1
   Dimethylallyl diphosphate + Isopentenyl diphosphate -> Geranyl diphosphate + Diphosphate  (cytoplasm)
   Genes: unknown gene and Pantoea_agglomerans_MP2__.RAST.CDS.4394 and Pantoea_agglomerans_MP2__.RAST.CDS.252 and Pantoea_agglomerans_MP2__.RAST.CDS.1079

2. Geranyltranstransferase, EC 2.5.1.10
   Geranyl diphosphate + Isopentenyl diphosphate -> Farnesyl diphosphate + Diphosphate  (cytoplasm)
   Genes: Pantoea_agglomerans_MP2__.RAST.CDS.1079 and Pantoea_agglomerans_MP2__.RAST.CDS.252 and Pantoea_agglomerans_MP2__.RAST.CDS.4394 and unknown gene

3. Farnesyltranstransferase, EC 2.5.1.29
   Farnesyl diphosphate + Isopentenyl diphosphate -> 2-trans,6-trans,10-trans-geranylgeranyl diphosphate(3-) + Diphosphate  (cytoplasm)
   Genes: Pantoea_agglomerans_MP2__.RAST.CDS.4394 or Pantoea_agglomerans_MP2__.RAST.CDS.252

4. Farnesyltranstransferase (Trans, Trans, Cis-Geranylgeranyl Diphosphate-Generating), EC 2.5.1.-
   Farnesyl diphosphate + Isopentenyl diphosphate -> Diphosphate + trans,trans,cis-Geranylgeranyl diphosphate  (cytoplasm)
   Genes: Pantoea_agglomerans_MP2__.RAST.CDS.920

Genes: Pantoea_agglomerans_MP2__.RAST.CDS.4394, Pantoea_agglomerans_MP2__.RAST.CDS.252, Pantoea_agglomerans_MP2__.RAST.CDS.1079, Pantoea_agglomerans_MP2__.RAST.CDS.920

Subsystem: Cholesterol metabolism